Organism: Marchantia polymorpha
Source: MapMan bin assignment (PLAZA 5.0)

Genes assigned to this bin (1):
- Mapoly0003s0191

MapMan bin: Protein translocation > peroxisome > PEX19 insertion system > membrane anchor component PEX3
Identifier: 23.4.2.2
Parent bin: Protein translocation > peroxisome > PEX19 insertion system
